Organism: Zoysia japonica ssp. nagirizaki
Source: MapMan bin assignment (PLAZA 5.0)

Phenylalanine ammonia lyase activity (13):
Zjn_sc00020.1.g00690.1.sm.mk, Zjn_sc00004.1.g04560.1.sm.mkhc, Zjn_sc00007.1.g11910.1.sm.mkhc, Zjn_sc00103.1.g00580.1.am.mk, Zjn_sc06393.1.g00010.1.am.mk, Zjn_sc00069.1.g02520.1.am.mk, Zjn_sc00017.1.g00050.1.sm.mkhc, Zjn_sc00007.1.g11890.1.sm.mk, Zjn_sc00007.1.g11880.1.am.mk, Zjn_sc00004.1.g04570.1.sm.mkhc, Zjn_sc00045.1.g01150.1.am.mk, Zjn_sc00045.1.g00850.1.sm.mk, Zjn_sc00017.1.g00060.1.sm.mkhc

Cinnamate 4-hydroxylase (2):
Zjn_sc00040.1.g03560.1.am.mk, Zjn_sc00075.1.g00890.1.sm.mkhc

Ligase (4):
Zjn_sc00037.1.g03230.1.am.mkhc Zjn_sc00045.1.g02850.1.sm.mkhc Zjn_sc00008.1.g03590.1.sm.mkhc Zjn_sc00015.1.g02440.1.sm.mk

MapMan bin: Secondary metabolism > phenolics > p-coumaroyl-CoA biosynthesis
Identifier: 9.2.1
Parent bin: Secondary metabolism > phenolics
Child terms with annotated genes: Secondary metabolism > phenolics > p-coumaroyl-CoA biosynthesis > phenylalanine ammonia lyase activity (13); Secondary metabolism > phenolics > p-coumaroyl-CoA biosynthesis > cinnamate 4-hydroxylase (C4H) (2); Secondary metabolism > phenolics > p-coumaroyl-CoA biosynthesis > p-coumarate:CoA ligase (4CL) (4)
